DNA replication in Methyloradius palustris

Class: Genetic information processing. Proteins placed by automatic annotation (unreviewed entries).

Member: ribonucleoside-diphosphate reductase (EC 1.17.4.1). Genes: nrdB (ZMTM_07860, A0A8D5FYR1), nrdA (ZMTM_07870, A0A8D5GBM8)
  a 2'-deoxyribonucleoside 5'-diphosphate + [thioredoxin]-disulfide + H2O = a ribonucleoside 5'-diphosphate + [thioredoxin]-dithiol [RHEA:23252]
